A KEGG organism pathway
Organism: Plasmodium adleri (Eukaryotes > Protists > Alveolates > Apicomplexans)
Projected from a reference pathway through KEGG orthologs, so not all of it need apply to this organism.

[Reactions]
myo-Inositol + CDP-diacylglycerol => 1-Phosphatidyl-D-myo-inositol. CDP-diacylglycerol + myo-Inositol <=> CMP + 1-Phosphatidyl-D-myo-inositol (R01802, EC 2.7.8.11). Catalysed by CDP-diacylglycerol--inositol 3-phosphatidyltransferase: PADL01_1314500 (39743392).
1,2-Diacyl-sn-glycerol => Phosphatidate. ATP + 1,2-Diacyl-sn-glycerol <=> ADP + Phosphatidate (R02240, EC 2.7.1.107). Catalysed by diacylglycerol kinase (ATP): PADL01_0929500 (39741825), PADL01_1471300 (39744649).
Phosphatidate => CDP-diacylglycerol. CTP + Phosphatidate <=> Diphosphate + CDP-diacylglycerol (R01799, EC 2.7.7.41). Catalysed by phosphatidate cytidylyltransferase: PADL01_1409500 (39744036).
1-Phosphatidyl-D-myo-inositol => 1-Phosphatidyl-1D-myo-inositol 4-phosphate. ATP + 1-Phosphatidyl-D-myo-inositol <=> ADP + 1-Phosphatidyl-1D-myo-inositol 4-phosphate (R03361, EC 2.7.1.67). Catalysed by phosphatidylinositol 4-kinase B: PADL01_0508600 (39740402).
1-Phosphatidyl-1D-myo-inositol 4-phosphate => 1-Phosphatidyl-D-myo-inositol 4,5-bisphosphate. ATP + 1-Phosphatidyl-1D-myo-inositol 4-phosphate <=> ADP + 1-Phosphatidyl-D-myo-inositol 4,5-bisphosphate (R03469, EC 2.7.1.68). Catalysed by 1-phosphatidylinositol-4-phosphate 5-kinase: PADL01_0108200 (39739628).
1-Phosphatidyl-D-myo-inositol => 1-Phosphatidyl-1D-myo-inositol 3-phosphate. ATP + 1-Phosphatidyl-D-myo-inositol <=> ADP + 1-Phosphatidyl-1D-myo-inositol 3-phosphate (R03362, EC 2.7.1.137). Catalysed by phosphatidylinositol 3-kinase: PADL01_0514300 (39740458).

[Other genes on the map]
PADL01_1418000 (39744121): calmodulin [K02183]
PADL01_1434200 (39744280): calmodulin [K02183]

This pathway is Phosphatidylinositol signaling system - Plasmodium adleri.
KEGG pathway plag04070
Class: Environmental Information Processing > Signal transduction
